# RNA polymerase - Levilactobacillus brevis ATCC 367
KEGG pathway lbr03020
Organism: Levilactobacillus brevis ATCC 367 (Prokaryotes > Bacteria > Bacilli > Levilactobacillus)
Projected from a reference pathway through KEGG orthologs, so not all of it need apply to this organism.
Class: Genetic Information Processing > Transcription

Genes:
- LVIS_1698: DNA-directed RNA polymerase, beta subunit/140 kD subunit [K03043; EC 2.7.7.6]
- LVIS_1697: DNA-directed RNA polymerase, beta' subunit/160 kD subunit [K03046; EC 2.7.7.6]
- LVIS_1664: DNA-directed RNA polymerase, alpha subunit/40 kD subunit [K03040; EC 2.7.7.6]
- LVIS_0968: DNA-directed RNA polymerase, subunit K/omega [K03060; EC 2.7.7.6]
- LVIS_0486: DNA-directed RNA polymerase, delta subunit [K03048]
